Thiamine diphosphate biosynthesis in Methanobrevibacter millerae

Class: Cofactor biosynthesis. Proteins placed by automatic annotation (unreviewed entries).

Sub-pathway: 4-methyl-5-(2-phosphoethyl)-thiazole from 5-(2-hydroxyethyl)-4-methylthiazole
Step 1 of 1: hydroxyethylthiazole kinase (EC 2.7.1.50). Genes: thiM (sm9_1864, A0A0U2L701), thiM (SAMN02910315_00573, A0A1G5VDX4)
  5-(2-hydroxyethyl)-4-methylthiazole + ATP = 4-methyl-5-(2-phosphooxyethyl)-thiazole + ADP + H(+) [RHEA:24212]

Sub-pathway: thiamine phosphate from 4-amino-2-methyl-5-diphosphomethylpyrimidine and 4-methyl-5-(2-phosphoethyl)-thiazole
Step 1 of 1: thiamine phosphate synthase (EC 2.5.1.3). Genes: thiE (sm9_1865, A0A0U3CVB6)
  2-(2-carboxy-4-methylthiazol-5-yl)ethyl phosphate + 4-amino-2-methyl-5-(diphosphooxymethyl)pyrimidine + 2 H(+) = thiamine phosphate + CO2 + diphosphate [RHEA:47848]
  4-methyl-5-(2-phosphooxyethyl)-thiazole + 4-amino-2-methyl-5-(diphosphooxymethyl)pyrimidine + H(+) = thiamine phosphate + diphosphate [RHEA:22328]
  2-[(2R,5Z)-2-carboxy-4-methylthiazol-5(2H)-ylidene]ethyl phosphate + 4-amino-2-methyl-5-(diphosphooxymethyl)pyrimidine + 2 H(+) = thiamine phosphate + CO2 + diphosphate [RHEA:47844]
Step 1 of 1: thiamine phosphate synthase (EC 2.5.1.3). Genes: thiE (SAMN02910315_00572, A0A1G5VG55)
  2-(2-carboxy-4-methylthiazol-5-yl)ethyl phosphate + 4-amino-2-methyl-5-(diphosphooxymethyl)pyrimidine + 2 H(+) = thiamine phosphate + CO2 + diphosphate [RHEA:47848]
  2-[(2R,5Z)-2-carboxy-4-methylthiazol-5(2H)-ylidene]ethyl phosphate + 4-amino-2-methyl-5-(diphosphooxymethyl)pyrimidine + 2 H(+) = thiamine phosphate + CO2 + diphosphate [RHEA:47844]
  4-methyl-5-(2-phosphooxyethyl)-thiazole + 4-amino-2-methyl-5-(diphosphooxymethyl)pyrimidine + H(+) = thiamine phosphate + diphosphate [RHEA:22328]

Sub-pathway: thiamine diphosphate from thiamine phosphate
Step 1 of 1: thiamine-phosphate kinase (EC 2.7.4.16). Genes: thiL (sm9_2304, A0A0U3CNQ9), thiL (SAMN02910315_01333, A0A1G5WEI4)
  thiamine phosphate + ATP = thiamine diphosphate + ADP [RHEA:15913]

Not placed at a step:
Member: tRNA uracil 4-sulfurtransferase (EC 2.8.1.4). Genes: thiI (sm9_0354, A0A0U3CHY1), thiI (SAMN02910315_01516, A0A1G5WQ42)
  [ThiI sulfur-carrier protein]-S-sulfanyl-L-cysteine + a uridine in tRNA + 2 reduced [2Fe-2S]-[ferredoxin] + ATP + H(+) = [ThiI sulfur-carrier protein]-L-cysteine + a 4-thiouridine in tRNA + 2 oxidized [2Fe-2S]-[ferredoxin] + AMP + diphosphate [RHEA:24176]
  [ThiS sulfur-carrier protein]-C-terminal Gly-Gly-AMP + S-sulfanyl-L-cysteinyl-[cysteine desulfurase] + AH2 = [ThiS sulfur-carrier protein]-C-terminal-Gly-aminoethanethioate + L-cysteinyl-[cysteine desulfurase] + A + AMP + 2 H(+) [RHEA:43340]
Member: phosphomethylpyrimidine synthase (EC 4.1.99.17). Genes: thiC2 (sm9_2191, A0A0U3CJE2), thiC1 (sm9_0327, A0A0U3E9K1), thiC (SAMN02910315_01206, A0A1G5W7L4), thiC (SAMN02910315_01884, A0A1G5X231)
  5-amino-1-(5-phospho-beta-D-ribosyl)imidazole + S-adenosyl-L-methionine = 4-amino-2-methyl-5-(phosphooxymethyl)pyrimidine + CO + 5'-deoxyadenosine + formate + L-methionine + 3 H(+) [RHEA:24840]
